Organism: Aliiglaciecola lipolytica E3. Proteins placed by automatic annotation (unreviewed entries).

Other members. Genes: GLIP_2586 (K6XU54)

Pathway: D-tagatose 6-phosphate degradation (carbohydrate metabolism) in Aliiglaciecola lipolytica E3.
